Pentose phosphate pathway in Helicobacter bizzozeronii CIII-1

Class: Carbohydrate degradation. Proteins placed by automatic annotation (unreviewed entries).

Sub-pathway: D-ribulose 5-phosphate from D-glucose 6-phosphate (oxidative stage)
Step 1 of 3: glucose-6-phosphate dehydrogenase (NADP(+)) (EC 1.1.1.49); glucose-6-phosphate dehydrogenase [NAD(P)(+)] (EC 1.1.1.363). Genes: zwf (HBZC1_13370, F8KTY9)
  D-glucose 6-phosphate + NADP(+) = 6-phospho-D-glucono-1,5-lactone + NADPH + H(+) [RHEA:15841]
Step 2 of 3: 6-phosphogluconolactonase (EC 3.1.1.31). Genes: pgl (HBZC1_13380, F8KTZ0)
  6-phospho-D-glucono-1,5-lactone + H2O = 6-phospho-D-gluconate + H(+) [RHEA:12556]
